A KEGG organism pathway
Organism: Amycolatopsis methanolica (Prokaryotes > Bacteria > Actinomycetota > Amycolatopsis)
The steps and any description are KEGG's general ones. This genome's genes are matched to them by orthology.

## Reaction sequence 1 (genes listed for only part of it)
1. Palmitoyl-CoA => trans-Hexadec-2-enoyl-CoA. Palmitoyl-CoA + FAD <=> trans-Hexadec-2-enoyl-CoA + FADH2 (R01279, EC 1.3.3.6, 1.3.8.7, 1.3.8.8). Catalysed by acyl-CoA oxidase: AMETH_5874; acyl-CoA dehydrogenase: acd (AMETH_4041), acd (AMETH_4023), acd (AMETH_3673), acd (AMETH_1188), acd (AMETH_1195), acd (AMETH_2320), acd (AMETH_5722), acd (AMETH_2034), acd (AMETH_6194); long-chain-acyl-CoA dehydrogenase: acd (AMETH_3223), AMETH_4556, acd (AMETH_4881).
2. trans-Hexadec-2-enoyl-CoA <=> (S)-3-Hydroxyhexadecanoyl-CoA. (S)-3-Hydroxyhexadecanoyl-CoA <=> trans-Hexadec-2-enoyl-CoA + H2O (R04738, EC 4.2.1.17). Catalysed by enoyl-CoA hydratase: paaG (AMETH_0503), paaG (AMETH_5522); 3-hydroxyacyl-CoA dehydrogenase / enoyl-CoA hydratase / 3-hydroxybutyryl-CoA epimerase: fadB (AMETH_5716), fadB (AMETH_4554).
3. (S)-3-Hydroxyhexadecanoyl-CoA <=> 3-Oxopalmitoyl-CoA. (S)-3-Hydroxyhexadecanoyl-CoA + NAD+ <=> 3-Oxopalmitoyl-CoA + NADH + H+ (R04737, EC 1.1.1.35). Catalysed by 3-hydroxyacyl-CoA dehydrogenase / enoyl-CoA hydratase / 3-hydroxybutyryl-CoA epimerase: fadB.
4. 3-Oxopalmitoyl-CoA <=> Tetradecanoyl-CoA + Acetyl-CoA. Tetradecanoyl-CoA + Acetyl-CoA <=> CoA + 3-Oxopalmitoyl-CoA (R03991, EC 2.3.1.16). Catalysed by acetyl-CoA acyltransferase: fadA (AMETH_4462), atoB (AMETH_4823), fadA (AMETH_3191), fadA (AMETH_2028), fadA (AMETH_4749), fadA (AMETH_1177), fadA (AMETH_4417).
5. Tetradecanoyl-CoA => trans-Tetradec-2-enoyl-CoA. Tetradecanoyl-CoA + FAD <=> trans-Tetradec-2-enoyl-CoA + FADH2 (R03990, EC 1.3.3.6, 1.3.8.7, 1.3.8.8). Catalysed by acyl-CoA oxidase: AMETH_5874; acyl-CoA dehydrogenase: acd; long-chain-acyl-CoA dehydrogenase: acd, AMETH_4556.
6. trans-Tetradec-2-enoyl-CoA <=> (S)-3-Hydroxytetradecanoyl-CoA. (S)-3-Hydroxytetradecanoyl-CoA <=> trans-Tetradec-2-enoyl-CoA + H2O (R04740, EC 4.2.1.17). Catalysed by enoyl-CoA hydratase: paaG; 3-hydroxyacyl-CoA dehydrogenase / enoyl-CoA hydratase / 3-hydroxybutyryl-CoA epimerase: fadB.
7. (S)-3-Hydroxytetradecanoyl-CoA <=> 3-Oxotetradecanoyl-CoA. (S)-3-Hydroxytetradecanoyl-CoA + NAD+ <=> 3-Oxotetradecanoyl-CoA + NADH (R04739, EC 1.1.1.35). Catalysed by 3-hydroxyacyl-CoA dehydrogenase / enoyl-CoA hydratase / 3-hydroxybutyryl-CoA epimerase: fadB.
8. 3-Oxotetradecanoyl-CoA <=> Lauroyl-CoA + Acetyl-CoA. Lauroyl-CoA + Acetyl-CoA <=> CoA + 3-Oxotetradecanoyl-CoA (R03858, EC 2.3.1.16). Catalysed by acetyl-CoA acyltransferase: fadA, atoB.
9. Lauroyl-CoA => 2-trans-Dodecenoyl-CoA. Lauroyl-CoA + FAD <=> 2-trans-Dodecenoyl-CoA + FADH2 (R03857, EC 1.3.3.6, 1.3.8.7, 1.3.8.8). Catalysed by acyl-CoA oxidase: AMETH_5874; acyl-CoA dehydrogenase: acd; long-chain-acyl-CoA dehydrogenase: acd, AMETH_4556.
10. 2-trans-Dodecenoyl-CoA <=> (S)-3-Hydroxydodecanoyl-CoA. (S)-3-Hydroxydodecanoyl-CoA <=> 2-trans-Dodecenoyl-CoA + H2O (R04170, EC 4.2.1.17). Catalysed by enoyl-CoA hydratase: paaG; 3-hydroxyacyl-CoA dehydrogenase / enoyl-CoA hydratase / 3-hydroxybutyryl-CoA epimerase: fadB.
11. (S)-3-Hydroxydodecanoyl-CoA <=> 3-Oxododecanoyl-CoA. (S)-3-Hydroxydodecanoyl-CoA + NAD+ <=> 3-Oxododecanoyl-CoA + NADH + H+ (R04741, EC 1.1.1.35). Catalysed by 3-hydroxyacyl-CoA dehydrogenase / enoyl-CoA hydratase / 3-hydroxybutyryl-CoA epimerase: fadB.
12. 3-Oxododecanoyl-CoA <=> Decanoyl-CoA + Acetyl-CoA. Decanoyl-CoA + Acetyl-CoA <=> CoA + 3-Oxododecanoyl-CoA (R04742, EC 2.3.1.16). Catalysed by acetyl-CoA acyltransferase: fadA, atoB.
13. Decanoyl-CoA => trans-Dec-2-enoyl-CoA. Decanoyl-CoA + FAD <=> trans-Dec-2-enoyl-CoA + FADH2 (R04754, EC 1.3.3.6, 1.3.8.7, 1.3.8.8). Catalysed by acyl-CoA oxidase: AMETH_5874; acyl-CoA dehydrogenase: acd; long-chain-acyl-CoA dehydrogenase: acd, AMETH_4556.
14. trans-Dec-2-enoyl-CoA <=> (S)-Hydroxydecanoyl-CoA. (S)-Hydroxydecanoyl-CoA <=> trans-Dec-2-enoyl-CoA + H2O (R04744, EC 4.2.1.17). Catalysed by enoyl-CoA hydratase: paaG; 3-hydroxyacyl-CoA dehydrogenase / enoyl-CoA hydratase / 3-hydroxybutyryl-CoA epimerase: fadB.
15. (S)-Hydroxydecanoyl-CoA <=> 3-Oxodecanoyl-CoA. Reaction R04743. No gene is listed for this step.
16. 3-Oxodecanoyl-CoA <=> Octanoyl-CoA + Acetyl-CoA. Octanoyl-CoA + Acetyl-CoA <=> CoA + 3-Oxodecanoyl-CoA (R03778, EC 2.3.1.16). Catalysed by acetyl-CoA acyltransferase: fadA, atoB.
17. Octanoyl-CoA => trans-Oct-2-enoyl-CoA. Octanoyl-CoA + FAD <=> trans-Oct-2-enoyl-CoA + FADH2 (R03777, EC 1.3.3.6, 1.3.8.7, 1.3.8.8). Catalysed by acyl-CoA oxidase: AMETH_5874; acyl-CoA dehydrogenase: acd; long-chain-acyl-CoA dehydrogenase: acd, AMETH_4556.
18. trans-Oct-2-enoyl-CoA <=> (S)-3-Hydroxyoctanoyl-CoA. (S)-3-Hydroxyoctanoyl-CoA <=> trans-Oct-2-enoyl-CoA + H2O (R04746, EC 4.2.1.17). Catalysed by enoyl-CoA hydratase: paaG; 3-hydroxyacyl-CoA dehydrogenase / enoyl-CoA hydratase / 3-hydroxybutyryl-CoA epimerase: fadB.
19. (S)-3-Hydroxyoctanoyl-CoA <=> 3-Oxooctanoyl-CoA. (S)-3-Hydroxyoctanoyl-CoA + NAD+ <=> 3-Oxooctanoyl-CoA + NADH + H+ (R04745, EC 1.1.1.35). Catalysed by 3-hydroxyacyl-CoA dehydrogenase / enoyl-CoA hydratase / 3-hydroxybutyryl-CoA epimerase: fadB.
20. 3-Oxooctanoyl-CoA <=> Hexanoyl-CoA + Acetyl-CoA. Hexanoyl-CoA + Acetyl-CoA <=> CoA + 3-Oxooctanoyl-CoA (R04747, EC 2.3.1.16). Catalysed by acetyl-CoA acyltransferase: fadA, atoB.
21. Hexanoyl-CoA => trans-Hex-2-enoyl-CoA. Hexanoyl-CoA + FAD <=> trans-Hex-2-enoyl-CoA + FADH2 (R04751, EC 1.3.3.6, 1.3.8.7, 1.3.8.8). Catalysed by acyl-CoA oxidase: AMETH_5874; acyl-CoA dehydrogenase: acd; long-chain-acyl-CoA dehydrogenase: acd, AMETH_4556.
22. trans-Hex-2-enoyl-CoA <=> (S)-Hydroxyhexanoyl-CoA. (S)-Hydroxyhexanoyl-CoA <=> trans-Hex-2-enoyl-CoA + H2O (R04749, EC 4.2.1.17). Catalysed by enoyl-CoA hydratase: paaG; 3-hydroxyacyl-CoA dehydrogenase / enoyl-CoA hydratase / 3-hydroxybutyryl-CoA epimerase: fadB.
23. (S)-Hydroxyhexanoyl-CoA <=> 3-Oxohexanoyl-CoA. (S)-Hydroxyhexanoyl-CoA + NAD+ <=> 3-Oxohexanoyl-CoA + NADH + H+ (R04748, EC 1.1.1.35). Catalysed by 3-hydroxyacyl-CoA dehydrogenase / enoyl-CoA hydratase / 3-hydroxybutyryl-CoA epimerase: fadB.
24. 3-Oxohexanoyl-CoA <=> Butanoyl-CoA + Acetyl-CoA. Acetyl-CoA + Butanoyl-CoA <=> CoA + 3-Oxohexanoyl-CoA (R01177, EC 2.3.1.16, 2.3.1.9). Catalysed by acetyl-CoA C-acetyltransferase: fadA, fadA (AMETH_3756), AMETH_3172, fadA (AMETH_2792), catF (AMETH_4504), AMETH_3225, atoB (AMETH_4819), atoB, atoB (AMETH_5717), atoB (AMETH_4553), atoB (AMETH_5892), atoB (AMETH_5548), atoB (AMETH_6959); acetyl-CoA acyltransferase: fadA, atoB.
25. Butanoyl-CoA => Crotonoyl-CoA. Butanoyl-CoA + FAD <=> FADH2 + Crotonoyl-CoA (R01175, EC 1.3.3.6, 1.3.8.7). Catalysed by acyl-CoA oxidase: AMETH_5874; acyl-CoA dehydrogenase: acd.
26. Crotonoyl-CoA <=> (S)-3-Hydroxybutanoyl-CoA. (S)-3-Hydroxybutanoyl-CoA <=> Crotonoyl-CoA + H2O (R03026, EC 4.2.1.17). Catalysed by enoyl-CoA hydratase: paaG; 3-hydroxyacyl-CoA dehydrogenase / enoyl-CoA hydratase / 3-hydroxybutyryl-CoA epimerase: fadB.
27. (S)-3-Hydroxybutanoyl-CoA <=> Acetoacetyl-CoA. (S)-3-Hydroxybutanoyl-CoA + NAD+ <=> Acetoacetyl-CoA + NADH + H+ (R01975, EC 1.1.1.35). Catalysed by 3-hydroxyacyl-CoA dehydrogenase / enoyl-CoA hydratase / 3-hydroxybutyryl-CoA epimerase: fadB.
28. Acetoacetyl-CoA <=> Acetyl-CoA. 2 Acetyl-CoA <=> CoA + Acetoacetyl-CoA (R00238, EC 2.3.1.16, 2.3.1.9). Catalysed by acetyl-CoA C-acetyltransferase: fadA, AMETH_3172, catF, AMETH_3225, atoB; acetyl-CoA acyltransferase: fadA, atoB.

## Further reactions
* Hexadecanoic acid <=> Palmitoyl-CoA. ATP + Hexadecanoic acid + CoA <=> AMP + Palmitoyl-CoA + Diphosphate (R01280, EC 6.2.1.3). Catalysed by long-chain-fatty-acid---CoA ligase: fadD (AMETH_0143), fadD (AMETH_0909), fadD (AMETH_4397), fadD (AMETH_0445), fadD (AMETH_4816), fadD (AMETH_4946), fadD (AMETH_6146), fadD (AMETH_2791), AMETH_6087.
* (S)-3-Hydroxybutanoyl-CoA <=> (R)-3-Hydroxybutanoyl-CoA (R03276, EC 5.1.2.3). Catalysed by 3-hydroxyacyl-CoA dehydrogenase / enoyl-CoA hydratase / 3-hydroxybutyryl-CoA epimerase: fadB.
* Glutaryl-CoA => Crotonoyl-CoA. Glutaryl-CoA + FAD <=> FADH2 + Crotonoyl-CoA + CO2 (R02487, EC 1.3.8.6). Catalysed by glutaryl-CoA dehydrogenase: gcdH (AMETH_1762), gcdH (AMETH_6179).
* Primary alcohol <=> Aldehyde. Primary alcohol + NAD+ <=> Aldehyde + NADH + H+ (R00623, EC 1.1.1.1). Catalysed by S-(hydroxymethyl)glutathione dehydrogenase / alcohol dehydrogenase: AMETH_1105; alcohol dehydrogenase, propanol-preferring: adh (AMETH_3390), AMETH_4585, AMETH_3880.
* Aldehyde <=> Fatty acid. Aldehyde + NAD+ + H2O <=> Fatty acid + NADH + H+ (R00631, EC 1.2.1.3). Catalysed by aldehyde dehydrogenase (NAD+): AMETH_0838, feaB (AMETH_3996), AMETH_4563, AMETH_3175, AMETH_3196, betB (AMETH_3200), AMETH_4960.
* Oxidized rubredoxin => Reduced rubredoxin. 2 Reduced rubredoxin + NAD+ + H+ <=> 2 Oxidized rubredoxin + NADH (R02000, EC 1.18.1.3). Catalysed by 3-phenylpropionate/trans-cinnamate dioxygenase ferredoxin reductase component: AMETH_3239, fprD (AMETH_5363), AMETH_6105, hcaD (AMETH_0220), hcaD (AMETH_4495).

The pathway described above: Fatty acid degradation - Amycolatopsis methanolica
KEGG pathway amq00071
Class: Metabolism > Lipid metabolism

## Modules complete in this genome
* beta-Oxidation, acyl-CoA synthesis (M00086)
* beta-Oxidation (M00087)
